NADH dehydrogenase in Neorhizobium galegae bv. orientalis HAMBI 540

Genome GCF_000731315.1 (Alphaproteobacteria); 15 of 15 orthologous groups present.

- NuoB, NADH:ubiquinone oxidoreductase 20 kD subunit (chain B) or related Fe-S oxidoreductase (COG0377; EC 7.1.1.2): RG540_RS05945 (WP_007754646.1, 193 aa)
- NuoD, NADH:ubiquinone oxidoreductase 49 kD subunit (chain D) (COG0649; EC 7.1.1.2): RG540_RS05955 (WP_038585687.1, 396 aa)
- NuoK, NADH:ubiquinone oxidoreductase subunit 11 or 4L (chain K) (COG0713; EC 7.1.1.2): RG540_RS06000 (WP_007772674.1, 102 aa)
- NuoA, NADH:ubiquinone oxidoreductase subunit 3 (chain A) (COG0838; EC 7.1.1.2): RG540_RS05940 (WP_037080537.1, 121 aa)
- NuoJ, NADH:ubiquinone oxidoreductase subunit 6 (chain J) (COG0839; EC 7.1.1.2): RG540_RS05995 (WP_038585698.1, 204 aa)
- NuoC, NADH:ubiquinone oxidoreductase 27 kD subunit (chain C) (COG0852; EC 7.1.1.2): RG540_RS05950 (WP_038549024.1, 200 aa)
- NuoH, NADH:ubiquinone oxidoreductase subunit 1 (chain H) (COG1005; EC 7.1.1.2): RG540_RS05985 (WP_038593139.1, 347 aa)
- NuoN, NADH:ubiquinone oxidoreductase subunit 2 (chain N) (COG1007; EC 7.1.1.2): RG540_RS06015 (WP_038585704.1, 480 aa)
- NuoM, NADH:ubiquinone oxidoreductase subunit 4 (chain M) (COG1008; EC 7.1.1.2): RG540_RS06010 (WP_038585702.1, 503 aa)
- NuoL, Membrane H+-translocase/NADH:ubiquinone oxidoreductase subunit 5 (chain L)/Multisubunit Na+/H+ antiporter, MnhA subunit (COG1009; EC 7.1.1.2): RG540_RS04045 (WP_038584871.1, 784 aa), RG540_RS06005 (WP_038585700.1, 666 aa), RG540_RS07115 (WP_038586073.1, 973 aa)
- NuoG, NADH dehydrogenase/NADH:ubiquinone oxidoreductase 75 kD subunit (chain G) (COG1034; EC 7.1.1.2): RG540_RS05980 (WP_038585693.1, 693 aa)
- NuoI, Formate hydrogenlyase subunit 6/NADH:ubiquinone oxidoreductase 23 kD subunit (chain I) (COG1143; EC 7.1.1.2): RG540_RS05990 (WP_038585696.1, 163 aa)
- NuoF, NADH:ubiquinone oxidoreductase, NADH-binding 51 kD subunit (chain F) (COG1894; EC 7.1.1.2): RG540_RS05970 (WP_038541986.1, 434 aa), RG540_RS18050 (WP_038590751.1, 518 aa)
- NuoE, NADH:ubiquinone oxidoreductase 24 kD subunit (chain E) (COG1905; EC 7.1.1.2): RG540_RS05965 (WP_080724889.1, 313 aa), RG540_RS18055 (WP_038590754.1, 159 aa), RG540_RS26640 (WP_244446774.1, 262 aa)
- NDUFA12, NADH:ubiquinone oxidoreductase NDUFA12 subunit (Leigh syndrome) (COG3761): RG540_RS06245 (WP_038593153.1, 132 aa)
